A KEGG organism pathway
Organism: Astur gentilis (Northern goshawk) (Eukaryotes > Animals > Birds > Accipitriformes)
Derived from the reference map by orthology, which does not show that the pathway is active here.
Only part of this genome's gene assignments is listed here.

[Genes]
  NGFR (126038811): tumor necrosis factor receptor superfamily member 16 [K02583]
  CHRNA1 (126051565): acetylcholine receptor subunit alpha isoform X1 [K04803]
  NCAM1 (126038183): neural cell adhesion molecule 1 isoform X1 [K06491]
  NCAM2 (126049076): neural cell adhesion molecule 2 [K06491]
  126043186: C-type lectin domain family 4 member L/M [K06563]
  NECTIN4 (126040936): poliovirus receptor-related 4 [K06593]
  NPC1 (126046901): Niemann-Pick C1 protein [K12385]

This pathway is Virion - Ebolavirus, Lyssavirus and Morbillivirus - Astur gentilis (Northern goshawk).
KEGG pathway agen03265
Class: Genetic Information Processing > Information processing in viruses
